Clusters of the STRING functional association network
Organism: Blastomyces silverae
Each line gives the genes, then the name.

EMPG_10554 (Asparagine synthetase); EMPG_10812 (Amino-acid acetyltransferase, mitochondrial); EMPG_10571 (Agmatinase); EMPG_17322 (Spermidine synthase); EMPG_17640 (Glutamyl-tRNA (Gln) amidotransferase); EMPG_10017 (Uncharacterized protein); EMPG_17520 (Carbamoyl-phosphate synthase arginine-specific large chain); EMPG_16992 (Argininosuccinate synthase); EMPG_16947 (CN hydrolase domain-containing protein); EMPG_16970 (Formamidase); EMPG_16781 (Protein Arg-6, mitochondrial); EMPG_17171 (Uncharacterized protein); EMPG_16706 (Uncharacterized protein); EMPG_16680 (APH domain-containing protein); EMPG_16374 (Arginine biosynthesis bifunctional protein ArgJ, mitochondrial); EMPG_16784 (Glutamine synthetase); EMPG_10474 (Nitrilase); EMPG_16560 (Glutamine amidotransferase); EMPG_16231 (M20_dimer domain-containing protein); EMPG_16008 (Uncharacterized protein); EMPG_15794 (Glutamate dehydrogenase); EMPG_15496 (Lactamase_B domain-containing protein); EMPG_15430 (Arginase); EMPG_09937 (Carbamoyl-phosphate synthase arginine-specific small chain); EMPG_14589 (Ornithine carbamoyltransferase, mitochondrial); EMPG_14967 (Aspartate aminotransferase); EMPG_14495 (Uncharacterized protein); EMPG_14353 (Uncharacterized protein); EMPG_09826 (Asparagine synthase (Glutamine-hydrolysing)); EMPG_14043 (Uncharacterized protein); EMPG_13771 (NADPH:adrenodoxin oxidoreductase, mitochondrial); EMPG_13562 (WD_REPEATS_REGION domain-containing protein); EMPG_13159 (Glutamate dehydrogenase); EMPG_13387 (Glutamate synthase [NADPH]); EMPG_13115 (Glutamate decarboxylase); EMPG_14637 (Amidase domain-containing protein); EMPG_12125 (Ornithine aminotransferase); EMPG_12529 (Glutamine synthetase); EMPG_12391 (Glutamate decarboxylase); EMPG_11869 (Glutamine synthetase); EMPG_13511 (Ornithine decarboxylase); EMPG_11883 (Uncharacterized protein); EMPG_11588 (Aspartate aminotransferase); EMPG_12841 (Agmatinase); EMPG_12562 (Asparagine synthase (Glutamine-hydrolyzing)); EMPG_11934 (Argininosuccinate lyase) -> Mixed, incl. Glutamine family amino acid metabolic process, and ArgE/DapE/ACY1/CPG2/YscS, conserved site
EMPG_10554 (Asparagine synthetase); EMPG_17640 (Glutamyl-tRNA (Gln) amidotransferase); EMPG_17520 (Carbamoyl-phosphate synthase arginine-specific large chain); EMPG_16947 (CN hydrolase domain-containing protein); EMPG_16970 (Formamidase); EMPG_17171 (Uncharacterized protein); EMPG_16784 (Glutamine synthetase); EMPG_10474 (Nitrilase); EMPG_15794 (Glutamate dehydrogenase); EMPG_15496 (Lactamase_B domain-containing protein); EMPG_09937 (Carbamoyl-phosphate synthase arginine-specific small chain); EMPG_14967 (Aspartate aminotransferase); EMPG_14043 (Uncharacterized protein); EMPG_13771 (NADPH:adrenodoxin oxidoreductase, mitochondrial); EMPG_13159 (Glutamate dehydrogenase); EMPG_13387 (Glutamate synthase [NADPH]); EMPG_13115 (Glutamate decarboxylase); EMPG_14637 (Amidase domain-containing protein); EMPG_12529 (Glutamine synthetase); EMPG_12391 (Glutamate decarboxylase); EMPG_11869 (Glutamine synthetase); EMPG_11588 (Aspartate aminotransferase); EMPG_12562 (Asparagine synthase (Glutamine-hydrolyzing)) -> Alanine, aspartate and glutamate metabolism, and Nitrilase activity
EMPG_10554 (Asparagine synthetase); EMPG_17520 (Carbamoyl-phosphate synthase arginine-specific large chain); EMPG_17171 (Uncharacterized protein); EMPG_16784 (Glutamine synthetase); EMPG_15794 (Glutamate dehydrogenase); EMPG_15496 (Lactamase_B domain-containing protein); EMPG_09937 (Carbamoyl-phosphate synthase arginine-specific small chain); EMPG_14967 (Aspartate aminotransferase); EMPG_14043 (Uncharacterized protein); EMPG_13771 (NADPH:adrenodoxin oxidoreductase, mitochondrial); EMPG_13159 (Glutamate dehydrogenase); EMPG_13387 (Glutamate synthase [NADPH]); EMPG_13115 (Glutamate decarboxylase); EMPG_12529 (Glutamine synthetase); EMPG_12391 (Glutamate decarboxylase); EMPG_11869 (Glutamine synthetase); EMPG_11588 (Aspartate aminotransferase); EMPG_12562 (Asparagine synthase (Glutamine-hydrolyzing)) -> Alanine, aspartate and glutamate metabolism
EMPG_17171 (Uncharacterized protein); EMPG_15496 (Lactamase_B domain-containing protein); EMPG_13771 (NADPH:adrenodoxin oxidoreductase, mitochondrial); EMPG_13387 (Glutamate synthase [NADPH]); EMPG_12529 (Glutamine synthetase) -> Electron transport from NADPH to Ferredoxin, and 3Fe-4S
